Organism: Erwinia tracheiphila. Proteins placed by automatic annotation (unreviewed entries).

Member: alpha,alpha-trehalose-phosphate synthase (UDP-forming) (EC 2.4.1.15). Genes: SY86_10565 (A0A0M2KEU8)
  D-glucose 6-phosphate + UDP-alpha-D-glucose = alpha,alpha-trehalose 6-phosphate + UDP + H(+) [RHEA:18889]
Member: trehalose-phosphatase (EC 3.1.3.12). Genes: SY86_10560 (A0A0M2KEL0)
  alpha,alpha-trehalose 6-phosphate + H2O = alpha,alpha-trehalose + phosphate [RHEA:23420]

Pathway: trehalose biosynthesis (glycan biosynthesis) in Erwinia tracheiphila.
